Pentose phosphate pathway in Oceanihabitans sediminis

Class: Carbohydrate degradation. Proteins placed by automatic annotation (unreviewed entries).

Sub-pathway: D-glyceraldehyde 3-phosphate and beta-D-fructose 6-phosphate from D-ribose 5-phosphate and D-xylulose 5-phosphate (non-oxidative stage)
Step 2 of 3: transaldolase (EC 2.2.1.2). Genes: fsa (DU428_00290, A0A368P4Q7)
  D-sedoheptulose 7-phosphate + D-glyceraldehyde 3-phosphate = D-erythrose 4-phosphate + beta-D-fructose 6-phosphate [RHEA:17053]
